Pathway: Bacterial secretion system - Halorarum salinum
KEGG pathway halu03070
Organism: Halorarum salinum (Prokaryotes > Archaea > Methanobacteriota > Halorarum)
Genes are placed on KEGG's reference pathway by orthology. The organism may not use every step.
Only part of this genome's gene assignments is listed here.
Class: Environmental Information Processing > Membrane transport

[Genes]
  secY (HUG12_16995): preprotein translocase subunit SecY [K03076]
  ffh (HUG12_04180): signal recognition particle subunit SRP54 [K03106; EC 3.6.5.4]
  ftsY (HUG12_04205): fused signal recognition particle receptor [K03110]
